A KEGG organism pathway
Organism: Methyloversatilis sp. RAC08 (Prokaryotes > Bacteria > Betaproteobacteria > Methyloversatilis)
Derived from the reference map by orthology, which does not show that the pathway is active here.

[Reaction sequence 1]
1. Acetyl-CoA + Oxaloacetate <=> Citrate. Citrate + CoA <=> Acetyl-CoA + H2O + Oxaloacetate (R00351, EC 2.3.3.1). Catalysed by citrate synthase: gltA (BSY238_304).
2. Citrate <=> Isocitrate. Citrate <=> cis-Aconitate + H2O (R01325, EC 4.2.1.3). Catalysed by aconitate hydratase 2 / 2-methylisocitrate dehydratase: acnB (BSY238_679). Then: Isocitrate <=> cis-Aconitate + H2O (R01900, EC 4.2.1.3). Catalysed by aconitate hydratase 2 / 2-methylisocitrate dehydratase: acnB. Alternatively: Citrate <=> Isocitrate (R01324, EC 4.2.1.3). Catalysed by aconitate hydratase 2 / 2-methylisocitrate dehydratase: acnB.
3. Isocitrate => 2-Oxoglutarate. Isocitrate + NADP+ <=> Oxalosuccinate + NADPH + H+ (R01899, EC 1.1.1.42). Catalysed by isocitrate dehydrogenase: icd (BSY238_511). Then: Oxalosuccinate <=> 2-Oxoglutarate + CO2 (R00268, EC 1.1.1.42). Catalysed by isocitrate dehydrogenase: icd. Alternatively: Isocitrate + NADP+ <=> 2-Oxoglutarate + CO2 + NADPH + H+ (R00267, EC 1.1.1.42). Catalysed by isocitrate dehydrogenase: icd. Alternatively: Isocitrate + NAD+ <=> 2-Oxoglutarate + CO2 + NADH + H+ (R00709, EC 1.1.1.41). Catalysed by isocitrate dehydrogenase (NAD+): BSY238_2941.
4. 2-Oxoglutarate + Enzyme N6-(lipoyl)lysine => [Dihydrolipoyllysine-residue succinyltransferase] S-succinyldihydrolipoyllysine. 2-Oxoglutarate + Thiamin diphosphate <=> 3-Carboxy-1-hydroxypropyl-ThPP + CO2 (R00621, EC 1.2.4.2). Catalysed by 2-oxoglutarate dehydrogenase E1 component: sucA (BSY238_303). Then: 3-Carboxy-1-hydroxypropyl-ThPP + Enzyme N6-(lipoyl)lysine <=> [Dihydrolipoyllysine-residue succinyltransferase] S-succinyldihydrolipoyllysine + Thiamin diphosphate (R03316, EC 1.2.4.2). Catalysed by 2-oxoglutarate dehydrogenase E1 component: sucA. Alternatively: 2-Oxoglutarate + Enzyme N6-(lipoyl)lysine <=> [Dihydrolipoyllysine-residue succinyltransferase] S-succinyldihydrolipoyllysine + CO2 (R01700, EC 1.2.4.2). Catalysed by 2-oxoglutarate dehydrogenase E1 component: sucA.
5. [Dihydrolipoyllysine-residue succinyltransferase] S-succinyldihydrolipoyllysine <=> Succinyl-CoA + Enzyme N6-(dihydrolipoyl)lysine. Succinyl-CoA + Enzyme N6-(dihydrolipoyl)lysine <=> CoA + [Dihydrolipoyllysine-residue succinyltransferase] S-succinyldihydrolipoyllysine (R02570, EC 2.3.1.61). Catalysed by 2-oxoglutarate dehydrogenase E2 component (dihydrolipoamide succinyltransferase): sucB (BSY238_302).
6. Enzyme N6-(dihydrolipoyl)lysine <=> Enzyme N6-(lipoyl)lysine. Enzyme N6-(dihydrolipoyl)lysine + NAD+ <=> Enzyme N6-(lipoyl)lysine + NADH + H+ (R07618, EC 1.8.1.4). Catalysed by dihydrolipoyl dehydrogenase: BSY238_2342, lpdA (BSY238_2496), lpdA (BSY238_301).
7. Succinyl-CoA <=> Succinate. ATP + Succinate + CoA <=> ADP + Orthophosphate + Succinyl-CoA (R00405, EC 6.2.1.5). Catalysed by succinyl-CoA synthetase alpha subunit: sucD (BSY238_2552); succinyl-CoA synthetase beta subunit: sucC (BSY238_2551).
8. Succinate <=> Fumarate. Quinone + Succinate <=> Hydroquinone + Fumarate (R02164, EC 1.3.5.1). Catalysed by succinate dehydrogenase flavoprotein subunit: sdhA (BSY238_307); succinate dehydrogenase iron-sulfur subunit: BSY238_306; succinate dehydrogenase cytochrome b subunit: sdhC (BSY238_309); succinate dehydrogenase membrane anchor subunit: sdhD (BSY238_308).
9. Fumarate <=> (S)-Malate. (S)-Malate <=> Fumarate + H2O (R01082, EC 4.2.1.2). Catalysed by fumarate hydratase, class I: BSY238_114; fumarate hydratase, class II: fumC (BSY238_90).
10. (S)-Malate <=> Oxaloacetate. (S)-Malate + NAD+ <=> Oxaloacetate + NADH + H+ (R00342, EC 1.1.1.37). Catalysed by malate dehydrogenase: BSY238_311.

[Reaction sequence 2]
1. Pyruvate + Thiamin diphosphate => 2-(alpha-Hydroxyethyl)thiamine diphosphate. Pyruvate + Thiamin diphosphate <=> 2-(alpha-Hydroxyethyl)thiamine diphosphate + CO2 (R00014, EC 1.2.4.1). Catalysed by pyruvate dehydrogenase E1 component: aceE (BSY238_2498).
2. 2-(alpha-Hydroxyethyl)thiamine diphosphate + Enzyme N6-(lipoyl)lysine <=> [Dihydrolipoyllysine-residue acetyltransferase] S-acetyldihydrolipoyllysine + Thiamin diphosphate (R03270, EC 1.2.4.1). Catalysed by pyruvate dehydrogenase E1 component: aceE.
3. [Dihydrolipoyllysine-residue acetyltransferase] S-acetyldihydrolipoyllysine <=> Acetyl-CoA + Enzyme N6-(dihydrolipoyl)lysine. Acetyl-CoA + Enzyme N6-(dihydrolipoyl)lysine <=> CoA + [Dihydrolipoyllysine-residue acetyltransferase] S-acetyldihydrolipoyllysine (R02569, EC 2.3.1.12). Catalysed by pyruvate dehydrogenase E2 component (dihydrolipoyllysine-residue acetyltransferase): BSY238_1331, aceF (BSY238_2497).
Alternative to steps 1-3: Pyruvate => Acetyl-CoA. Pyruvate + CoA + NAD+ <=> Acetyl-CoA + CO2 + NADH + H+ (R00209, EC 1.2.1.104). Catalysed by pyruvate dehydrogenase E1 component: aceE; dihydrolipoyl dehydrogenase: BSY238_2342, lpdA; pyruvate dehydrogenase E2 component (dihydrolipoyllysine-residue acetyltransferase): BSY238_1331, aceF.
4. Enzyme N6-(dihydrolipoyl)lysine <=> Enzyme N6-(lipoyl)lysine. Reaction R07618 (BSY238_2342, lpdA), as in step 6 of reaction sequence 1.

[Further reactions]
Oxaloacetate => Phosphoenolpyruvate. GTP + Oxaloacetate <=> GDP + Phosphoenolpyruvate + CO2 (R00431, EC 4.1.1.32). Catalysed by phosphoenolpyruvate carboxykinase (GTP): BSY238_3165.
Oxaloacetate => Phosphoenolpyruvate. ITP + Oxaloacetate <=> IDP + Phosphoenolpyruvate + CO2 (R00726, EC 4.1.1.32). Catalysed by phosphoenolpyruvate carboxykinase (GTP): BSY238_3165.

Name of this pathway: Citrate cycle (TCA cycle) - Methyloversatilis sp. RAC08
KEGG pathway metr00020
Class: Metabolism > Carbohydrate metabolism

[Modules complete in this genome]
Citrate cycle, first carbon oxidation, oxaloacetate => 2-oxoglutarate (M00010)
Citrate cycle, second carbon oxidation, 2-oxoglutarate => oxaloacetate (M00011)
Gluconeogenesis, oxaloacetate => fructose-6P (M00003)
Citrate cycle (TCA cycle, Krebs cycle) (M00009)
Pyruvate oxidation, pyruvate => acetyl-CoA (M00307)
